# Insulin signaling pathway - Epinephelus lanceolatus (giant grouper)
KEGG pathway ely04910
Organism: Epinephelus lanceolatus (giant grouper) (Eukaryotes > Animals > Fishes > other Teleostei)
Projected from a reference pathway through KEGG orthologs, so not all of it need apply to this organism.
Class: Organismal Systems > Endocrine system

Insulin binding to its receptor results in the tyrosine phosphorylation of insulin receptor substrates (IRS) by the insulin receptor tyrosine kinase (INSR). This allows association of IRSs with the regulatory subunit of phosphoinositide 3-kinase (PI3K). PI3K activates 3-phosphoinositide-dependent protein kinase 1 (PDK1), which activates Akt, a serine kinase. Akt in turn deactivates glycogen synthase kinase 3 (GSK-3), leading to activation of glycogen synthase (GYS) and thus glycogen synthesis. Activation of Akt also results in the translocation of GLUT4 vesicles from their intracellular pool to the plasma membrane, where they allow uptake of glucose into the cell. Akt also leads to mTOR-mediated activation of protein synthesis by eIF4 and p70S6K. The translocation of GLUT4 protein is also elicited through the CAP/Cbl/TC10 pathway, once Cbl is phosphorylated by INSR. Other signal transduction proteins interact with IRS including GRB2. GRB2 is part of the cascade including SOS, RAS, RAF and MEK that leads to activation of mitogen-activated protein kinase (MAPK) and mitogenic responses in the form of gene transcription. SHC is another substrate of INSR. When tyrosine phosphorylated, SHC associates with GRB2 and can thus activate the RAS/MAPK pathway independently of IRS-1.

Interactions and regulation (reference wiring, genes placed by orthology)
sorbs1 binds flot1a group (flot1a, flot1b, 117259975 [FLOT], 117269870 [FLOT]).
rapgef1b/117252148 [RAPGEF1] binds cbl/cblb/117269000 [CBL].
rapgef1b/117252148 [RAPGEF1] activates rhoq.
crk/crkl/117247387 [CRK] activates rhoq.
exoc7 binds rhoq.
exoc7 acts indirectly on 117246042 [SLC2A4].
117246042 [SLC2A4] is linked to D-Glucose (relation type not given).
trip10b/trip10a binds rhoq.
trip10b/trip10a acts indirectly on 117246042 [SLC2A4].
socs1a group (socs1a, socs2, socs3a, socs4, 117254893 [SOCS1], 117247553 [SOCS3]) inhibits insrb/insra by dephosphorylation.
insrb/insra activates sh2b2, cbl/cblb/117269000 [CBL], shc1 group (shc1, shc2, shc3, 117251476 [SHC4]) and irs4b group (irs4b, irs2b, si:ch73-335l21.1, si:ch211-284e13.4, 117249939 [IRS2]) by phosphorylation.
sh2b2 activates and inhibits cbl/cblb/117269000 [CBL].
irs4b group activates grb2b and pik3ca group (pik3ca, pik3cd, pik3cb, pik3r3b, pik3r1, pik3r2, 117271943 [PIK3CA_B_D], 117252529 [PIK3R1_2_3], 117254143 [PIK3R1_2_3], 117271502 [PIK3R1_2_3]).
pik3ca group activates prkcz/prkci, pdpk1b and the complex of rptor + mtor via Phosphatidylinositol-3,4,5-trisphosphate.
prkcz/prkci indirectly activates 117246042 [SLC2A4].
prkcz/prkci acts indirectly on srebf1.
srebf1 indirectly activates acaca/acacb, fasn and hk2 group (hk2, hk1, gck, 117255022 [HK], 117255306 [HK], 117272382 [HK]).
pdpk1b activates akt3a group (akt3a, akt3b, akt2, akt1, 117268156 [AKT]) and rps6kb1b/rps6kb1a/117255533 [RPS6KB] by phosphorylation.
pdpk1b activates prkcz/prkci by phosphorylation.
akt3a group activates pde3b and the complex of rptor + mtor by phosphorylation.
akt3a group inhibits foxo1a/117264442 [FOXO1], gsk3ba, badb and tsc2 by phosphorylation.
akt3a group acts indirectly on ppp1cab group (ppp1cab, ppp1cc, ppp1caa, ppp1r3aa, ppp1r3db, ppp1r3f, ppp1r3b, 117246188 [PPP1C], 117267401 [PPP1C], 117270724 [PPP1C], 117247352 [PPP1R3], 117247835 [PPP1R3], 117258505 [PPP1R3], 117259426 [PPP1R3]) and 117246042 [SLC2A4].
gsk3ba inhibits gys2/gys1 by phosphorylation.
gys2/gys1 activates Starch.
foxo1a/117264442 [FOXO1] dissociates from ppargc1a.
foxo1a/117264442 [FOXO1] induces expression of g6pc3 group (g6pc3, g6pc1a.2, g6pc1a.1, 117251650 [G6PC], 117268811 [G6PC]), fbp2/fbp1b/117251881 [FBP] and pck1/pck2.
ppp1cab group inhibits phkg2 group (phkg2, phkg1a, calm2a, calm3a, calml4b, calm1a, phka1a, phka2, phkb, 117250832 [CALM], 117251861 [CALM], 117256979 [CALM], 117270599 [CALM]) by dephosphorylation.
ppp1cab group activates gys2/gys1 by dephosphorylation.
phkg2 group activates pygmb group (pygmb, pygb, pygl, pygma) by phosphorylation.
pygmb group inhibits Starch.
pde3b inhibits 3',5'-Cyclic AMP.
3',5'-Cyclic AMP activates prkacba group (prkacba, prkacab, prkacaa, prkacbb, prkar2ab, prkar2aa, prkar2b, prkar1b, 117247277 [PRKAR], 117268368 [PRKAR]).
prkacba group activates lipea/lipeb by phosphorylation.
The complex of rptor + mtor activates rps6kb1b/rps6kb1a/117255533 [RPS6KB] by phosphorylation.
The complex of rptor + mtor inhibits 117252022 [EIF4EBP1]/117269441 [EIF4EBP1] by phosphorylation.
117252022 [EIF4EBP1]/117269441 [EIF4EBP1] inhibits eif4e2rs1 group (eif4e2rs1, eif4e1c, eif4eb, eif4e2, 117261006 [EIF4E]).
rps6kb1b/rps6kb1a/117255533 [RPS6KB] activates rps6.
grb2b activates sos1/sos2.
sos1/sos2 activates kras/117262369 [HRAS]/zgc:55558.
kras/117262369 [HRAS]/zgc:55558 activates braf/raf1a/araf.
braf/raf1a/araf activates map2k1/map2k2a/map2k2b by phosphorylation.
map2k1/map2k2a/map2k2b activates mapk1/mapk3 by phosphorylation.
mapk1/mapk3 activates mknk2b/mknk1 and elk1 by phosphorylation.
mknk2b/mknk1 activates eif4e2rs1 group by phosphorylation.
shc1 group activates grb2b.
ptpn1 inhibits insrb/insra and irs4b group by dephosphorylation.
inppl1a/inppl1b inhibits Phosphatidylinositol-3,4,5-trisphosphate.
inpp5a/inpp5l inhibits Phosphatidylinositol-3,4,5-trisphosphate.
prkaa2 group (prkaa2, prkaa1, prkab1b, prkab1a, prkab2, prkag3a, prkag3b, prkag1, 117263640 [PRKAG], 117265042 [PRKAG]) inhibits acaca/acacb by phosphorylation.
insb/ins activates insrb/insra.
mapk8b group (mapk8b, mapk8a, mapk9, mapk10) inhibits irs4b group by phosphorylation.
ikbkb inhibits irs4b group by phosphorylation.
ptprfa/ptprfb inhibits insrb/insra and irs4b group by dephosphorylation.
ptprfa/ptprfb acts indirectly on shc1 group.
The complex of tsc2 + tsc1a/tsc1b inhibits rhebl1/rheb.
rhebl1/rheb activates the complex of rptor + mtor.

Genes
phka1a (117245773): phosphorylase b kinase regulatory subunit alpha, skeletal muscle isoform isoform X1 [K07190]
117246042: solute carrier family 2, facilitated glucose transporter member 4-like [K07191]
irs4b (117246063): insulin receptor substrate 2 [K07187]
eif4e2rs1 (117246115): eukaryotic translation initiation factor 4E family member 2 related sequence 1 [K03259]
pygmb (117246179): phosphorylase, glycogen, muscle b [K00688; EC 2.4.1.1]
117246188: serine/threonine-protein phosphatase PP1-beta catalytic subunit [K06269; EC 3.1.3.16]
si:ch73-335l21.1 (117246218): insulin receptor substrate 1-B [K16172]
badb (117246273): BCL2 associated agonist of cell death b [K02158]
phkg2 (117246647): phosphorylase b kinase gamma catalytic chain, liver/testis isoform [K00871; EC 2.7.11.19]
g6pc3 (117246703): glucose-6-phosphatase 3 [K01084; EC 3.1.3.9]
mapk8b (117246944): LOW QUALITY PROTEIN: mitogen-activated protein kinase 8 [K04440; EC 2.7.11.24]
ppp1cab (117247036): protein phosphatase 1, catalytic subunit, alpha isozyme b [K06269; EC 3.1.3.16]
exoc7 (117247099): exocyst complex component 7 isoform X1 [K07195]
117247277: cAMP-dependent protein kinase regulator [K04739]
acaca (117247320): acetyl-CoA carboxylase 1 isoform X1 [K11262; EC 6.4.1.2, 6.3.4.14, 2.1.3.15]
117247352: protein phosphatase 1 regulatory subunit 3C-B-like isoform X1 [K07189]
117247387: C-crk adapter molecule crk [K04438]
pdpk1b (117247415): 3-phosphoinositide-dependent protein kinase 1 [K06276; EC 2.7.11.1]
117247553: suppressor of cytokine signaling 3 [K04696]
fasn (117247560): fatty acid synthase [K00665; EC 2.3.1.85]
g6pc1a.2 (117247608): glucose-6-phosphatase [K01084; EC 3.1.3.9]
g6pc1a.1 (117247677): glucose-6-phosphatase a, catalytic subunit, tandem duplicate 1 [K01084; EC 3.1.3.9]
117247835: protein phosphatase 1 regulatory subunit 3C-B-like [K07189]
eif4e1c (117247843): eukaryotic translation initiation factor 4E family member 1c [K03259]
akt3a (117247924): RAC-gamma serine/threonine-protein kinase [K04456; EC 2.7.11.1]
inpp5a (117248054): inositol polyphosphate 5-phosphatase INPP5A [K01106; EC 3.1.3.56]
rhoq (117248244): Ras homolog gene family, member Q [K07194]
calm2a (117248328): calmodulin 2a (phosphorylase kinase, delta) [K02183]
mapk8a (117248336): mitogen-activated protein kinase 8 isoform X1 [K04440; EC 2.7.11.24]
pygb (117248793): glycogen phosphorylase, brain form [K00688; EC 2.4.1.1]
sorbs1 (117248827): sorbin and SH3 domain-containing protein 1 isoform X1 [K06086]
gys2 (117248945): glycogen [starch] synthase, liver [K00693; EC 2.4.1.11]
braf (117249252): serine/threonine-protein kinase B-raf isoform X1 [K04365; EC 2.7.11.1]
ppp1r3aa (117249439): uncharacterized protein ppp1r3aa isoform X1 [K07189]
socs2 (117249520): suppressor of cytokine signaling 2 [K04695]
prkag3a (117249805): 5'-AMP-activated protein kinase subunit gamma-1 isoform X1 [K07200]
117249939: insulin receptor substrate 2 [K07187]
117250832: calmodulin-like protein 4 [K02183]
gsk3ba (117251073): glycogen synthase kinase-3 beta isoform X1 [K03083; EC 2.7.11.26]
irs2b (117251133): insulin receptor substrate 2 [K07187]
117251476: SHC-transforming protein 4 [K17449]
117251650: glucose-6-phosphatase [K01084; EC 3.1.3.9]
prkag3b (117251791): 5'-AMP-activated protein kinase subunit gamma-3b isoform X1 [K07200]
117251861: calmodulin-like protein 4 [K02183]
117251881: fructose-1,6-bisphosphatase 1-like [K03841; EC 3.1.3.11]
117252022: eukaryotic translation initiation factor 4E binding protein 1 [K07205]
inpp5l (117252094): inositol polyphosphate-5-phosphatase A [K01106; EC 3.1.3.56]
gck (117252119): hexokinase-4 [K12407; EC 2.7.1.2]
117252148: Rap guanine nucleotide exchange factor 1 [K06277]
117252529: phosphoinositide-3-kinase regulatory subunit alpha/beta/delta [K02649]
ikbkb (117252591): inhibitor of nuclear factor kappa-B kinase subunit beta [K07209; EC 2.7.11.10]
hk2 (117252666): hexokinase-2 [K00844; EC 2.7.1.1]
tsc1a (117252779): TSC complex subunit 1a isoform X1 [K07206]
araf (117252832): serine/threonine-protein kinase A-Raf isoform X1 [K08845; EC 2.7.11.1]
acacb (117252866): acetyl-CoA carboxylase isoform X1 [K01946; EC 6.4.1.2, 6.3.4.14, 2.1.3.15]
prkab1b (117252892): 5'-AMP-activated protein kinase subunit beta-1b [K07199]
ppp1cc (117253113): serine/threonine-protein phosphatase PP1-gamma catalytic subunit A [K06269; EC 3.1.3.16]
mapk1 (117253153): mitogen-activated protein kinase 1 [K04371; EC 2.7.11.24]
fbp2 (117253221): fructose-1,6-bisphosphatase isozyme 2 [K03841; EC 3.1.3.11]
pik3ca (117253448): phosphatidylinositol-4,5-bisphosphate 3-kinase catalytic subunit alpha/beta/delta [K00922; EC 2.7.1.153]
mknk2b (117253497): MAP kinase-interacting serine/threonine-protein kinase 2b isoform X1 [K04372; EC 2.7.11.1]
ptprfa (117253800): receptor-type tyrosine-protein phosphatase F-like [K05695; EC 3.1.3.48]
insrb (117253876): insulin receptor b [K04527; EC 2.7.10.1]
shc2 (117254016): SHC-transforming protein 2 isoform X1 [K17447]
117254143: phosphoinositide-3-kinase regulatory subunit alpha/beta/delta [K02649]
pik3r3b (117254148): phosphoinositide-3-kinase, regulatory subunit 3b (gamma) isoform X1 [K02649]
map2k2a (117254181): dual specificity mitogen-activated protein kinase kinase 2a [K04369; EC 2.7.12.2]
prkaa2 (117254209): 5'-AMP-activated protein kinase catalytic subunit alpha-2 isoform X1 [K07198; EC 2.7.11.31]
mknk1 (117254318): MAP kinase-interacting serine/threonine-protein kinase 1 [K04372; EC 2.7.11.1]
prkacba (117254444): protein kinase, cAMP-dependent, catalytic, beta a isoform X1 [K04345; EC 2.7.11.11]
117254893: suppressor of cytokine signaling 1 [K04694]
tsc2 (117254935): tuberin isoform X1 [K07207]
117255022: hexokinase [K00844; EC 2.7.1.1]
hk1 (117255034): hexokinase [K00844; EC 2.7.1.1]
sos1 (117255058): son of sevenless [K03099]
rptor (117255147): regulatory-associated protein of mTOR [K07204]
117255306: hexokinase [K00844; EC 2.7.1.1]
prkacab (117255397): cAMP-dependent protein kinase catalytic subunit alpha [K04345; EC 2.7.11.11]
trip10b (117255522): thyroid hormone receptor interactor 10b isoform X1 [K07196]
117255533: ribosomal protein S6 kinase beta-2-like [K04688; EC 2.7.11.1]
akt3b (117255629): RAC-gamma serine/threonine-protein kinase [K04456; EC 2.7.11.1]
rps6 (117255631): 40S ribosomal protein S6 [K02991]
ppp1r3db (117256422): protein phosphatase 1 regulatory subunit 3D [K07189]
117256979: calglandulin-like [K02183]
phka2 (117257295): phosphorylase b kinase regulatory subunit alpha, liver isoform isoform X1 [K07190]
prkag1 (117257414): 5'-AMP-activated protein kinase subunit gamma-1 [K07200]
pck1 (117257490): phosphoenolpyruvate carboxykinase, cytosolic [GTP] [K01596; EC 4.1.1.32]
rhebl1 (117257496): ras homolog, mTORC1 binding like 1 [K07208]
prkar2ab (117257511): protein kinase, cAMP-dependent, regulatory, type II, alpha, B [K04739]
prkar2aa (117257653): protein kinase, cAMP-dependent, regulatory, type II, alpha A [K04739]
elk1 (117257756): ETS domain-containing protein Elk-1 [K04375]
pde3b (117258232): cGMP-inhibited 3',5'-cyclic phosphodiesterase B isoform X1 [K13296; EC 3.1.4.17]
raf1a (117258233): raf-1 proto-oncogene, serine/threonine kinase a isoform X1 [K04366; EC 2.7.11.1]
ptpn1 (117258263): tyrosine-protein phosphatase non-receptor type 1-like [K05696; EC 3.1.3.48]
mtor (117258353): serine/threonine-protein kinase mTOR [K07203; EC 2.7.11.1]
ppp1r3f (117258381): protein phosphatase 1 regulatory subunit 3A isoform X1 [K07189]
117258505: protein phosphatase 1 regulatory subunit 3D-like [K07189]
pik3cd (117258562): phosphatidylinositol 4,5-bisphosphate 3-kinase catalytic subunit delta isoform [K00922; EC 2.7.1.153]
mtor (117258881): serine/threonine-protein kinase mTOR [K07203; EC 2.7.11.1]
prkcz (117258945): protein kinase C zeta type isoform X1 [K18952; EC 2.7.11.13]
socs4 (117259021): suppressor of cytokine signaling 4 [K04697]
117259426: protein phosphatase 1 regulatory subunit 3E [K07189]
rps6kb1b (117259591): ribosomal protein S6 kinase beta-1-like [K04688; EC 2.7.11.1]
cbl (117259724): E3 ubiquitin-protein ligase CBL [K04707; EC 2.3.2.27]
calm3a (117259781): calmodulin 3a (phosphorylase kinase, delta) [K02183]
pik3cb (117259836): phosphatidylinositol 4,5-bisphosphate 3-kinase catalytic subunit beta isoform [K00922; EC 2.7.1.153]
akt2 (117259841): RAC-beta serine/threonine-protein kinase isoform X1 [K04456; EC 2.7.11.1]
sh2b2 (117259860): SH2B adapter protein 2 [K07193]
foxo1a (117259865): forkhead box protein O1-A [K07201]
inppl1a (117259974): phosphatidylinositol 3,4,5-trisphosphate 5-phosphatase 2A [K15909; EC 3.1.3.86]
117259975: flotillin-2 [K07192]
phkg1a (117260119): phosphorylase kinase, gamma 1a (muscle) [K00871; EC 2.7.11.19]
crk (117260317): adapter molecule crk [K04438]
mapk9 (117260760): mitogen-activated protein kinase 9 isoform X1 [K04440; EC 2.7.11.24]
phkb (117260815): phosphorylase b kinase regulatory subunit beta isoform X1 [K07190]
inppl1b (117260935): inositol polyphosphate phosphatase-like 1b [K15909; EC 3.1.3.86]
117261006: translation initiation factor 4E [K03259]
insb (117261385): preproinsulin b [K04526]
calml4b (117261975): calmodulin-like protein 4 [K02183]
kras (117262168): GTPase KRas isoform X1 [K07827]
map2k1 (117262356): dual specificity mitogen-activated protein kinase kinase 1 [K04368; EC 2.7.12.2]
117262369: GTPase HRas [K02833]
prkar2b (117262753): cAMP-dependent protein kinase regulator [K04739]
si:ch211-284e13.4 (117263376): insulin receptor substrate 1-B [K16172]
117263640: 5'-AMP-activated protein kinase, regulatory gamma subunit [K07200]
lipea (117263762): lipase, hormone-sensitive a [K07188; EC 3.1.1.79]
flot1a (117263881): flotillin-1a isoform X1 [K07192]
117264442: forkhead box protein O1-A-like [K07201]
pck2 (117264673): phosphoenolpyruvate carboxykinase [GTP], mitochondrial [K01596; EC 4.1.1.32]
117265042: 5'-AMP-activated protein kinase, regulatory gamma subunit [K07200]
shc1 (117265729): SHC-transforming protein 1 isoform X1 [K06279]
lipeb (117265772): hormone-sensitive lipase isoform X1 [K07188; EC 3.1.1.79]
flot1b (117266336): flotillin-1b [K07192]
eif4eb (117266754): eukaryotic translation initiation factor 4eb [K03259]
calm1a (117267056): calmodulin-1a [K02183]
akt1 (117267058): RAC-alpha serine/threonine-protein kinase [K04456; EC 2.7.11.1]
sos2 (117267154): son of sevenless homolog 2 [K03099]
pygl (117267332): glycogen phosphorylase, liver form [K00688; EC 2.4.1.1]
117267401: serine/threonine-protein phosphatase PP1-beta catalytic subunit-like [K06269; EC 3.1.3.16]
pygma (117267747): glycogen phosphorylase, muscle form [K00688; EC 2.4.1.1]
socs3a (117267878): suppressor of cytokine signaling 3a [K04696]
rps6kb1a (117268077): ribosomal protein S6 kinase beta-1 isoform X1 [K04688; EC 2.7.11.1]
srebf1 (117268089): sterol regulatory element-binding protein 1 [K07197]
socs1a (117268130): suppressor of cytokine signaling 1a [K04694]
117268156: RAC-beta serine/threonine-protein kinase-like [K04456; EC 2.7.11.1]
mapk3 (117268290): mitogen-activated protein kinase 3 [K04371; EC 2.7.11.24]
117268368: cAMP-dependent protein kinase regulator [K04739]
zgc:55558 (117268371): GTPase HRas [K07827]
prkacaa (117268372): protein kinase, cAMP-dependent, catalytic, alpha, genome duplicate a isoform X1 [K04345; EC 2.7.11.11]
grb2b (117268541): growth factor receptor-bound protein 2b [K04364]
ppp1caa (117268590): protein phosphatase 1, catalytic subunit, alpha isozyme a [K06269; EC 3.1.3.16]
prkar1b (117268659): cAMP-dependent protein kinase type I-beta regulatory subunit isoform X1 [K04739]
gys1 (117268774): glycogen [starch] synthase, muscle [K00693; EC 2.4.1.11]
117268811: glucose-6-phosphatase [K01084; EC 3.1.3.9]
trip10a (117268906): cdc42-interacting protein 4 homolog isoform X1 [K07196]
117269000: E3 ubiquitin-protein ligase CBL [K04707; EC 2.3.2.27]
fbp1b (117269207): fructose-1,6-bisphosphatase 1b [K03841; EC 3.1.3.11]
117269441: eukaryotic translation initiation factor 4E binding protein 1 [K07205]
pik3r1 (117269552): phosphatidylinositol 3-kinase regulatory subunit alpha isoform X1 [K02649]
rapgef1b (117269588): rap guanine nucleotide exchange factor 1b isoform X1 [K06277]
mapk10 (117269589): mitogen-activated protein kinase 10 isoform X1 [K04440; EC 2.7.11.24]
tsc1b (117269635): TSC complex subunit 1b isoform X1 [K07206]
crkl (117269677): crk-like protein [K04438]
prkaa1 (117269772): 5'-AMP-activated protein kinase catalytic subunit alpha-1 [K07198; EC 2.7.11.31]
117269870: flotillin-2a-like [K07192]
shc3 (117269992): SHC-transforming protein 3 [K17448]
ppp1r3b (117270152): protein phosphatase 1 regulatory subunit 3B [K07189]
prkab1a (117270220): 5'-AMP-activated protein kinase subunit beta-1a [K07199]
ins (117270452): insulin [K04526]
117270599: calmodulin-1 isoform X1 [K02183]
cblb (117270623): E3 ubiquitin-protein ligase CBL-B-B [K22517; EC 2.3.2.27]
117270724: serine/threonine-protein phosphatase PP1-beta catalytic subunit-like [K06269; EC 3.1.3.16]
map2k2b (117271479): dual specificity mitogen-activated protein kinase kinase 2b isoform X1 [K04369; EC 2.7.12.2]
117271502: phosphoinositide-3-kinase regulatory subunit alpha/beta/delta [K02649]
pik3r2 (117271508): phosphatidylinositol 3-kinase regulatory subunit beta [K02649]
insra (117271532): insulin receptor a [K04527; EC 2.7.10.1]
prkacbb (117271818): protein kinase, cAMP-dependent, catalytic, beta b isoform X1 [K04345; EC 2.7.11.11]
117271943: phosphatidylinositol-4,5-bisphosphate 3-kinase catalytic subunit alpha/beta/delta [K00922; EC 2.7.1.153]
ptprfb (117272041): receptor-type tyrosine-protein phosphatase F isoform X1 [K05695; EC 3.1.3.48]
prkci (117272131): protein kinase C iota type [K06069; EC 2.7.11.13]
prkab2 (117272283): 5'-AMP-activated protein kinase subunit beta-2 [K07199]
eif4e2 (117272303): eukaryotic translation initiation factor 4E type 2 isoform X1 [K03259]
rheb (117272364): GTP-binding protein Rheb [K07208]
117272382: hexokinase [K00844; EC 2.7.1.1]
ppargc1a (117272897): peroxisome proliferator-activated receptor gamma coactivator 1-alpha isoform X1 [K07202]

Compounds on the reference map, across all species
D-Glucose; Starch; 3',5'-Cyclic AMP; Phosphatidylinositol-3,4,5-trisphosphate

Related pathways
Glycolysis / Gluconeogenesis; Fatty acid biosynthesis; Starch and sucrose metabolism; MAPK signaling pathway; Phosphatidylinositol signaling system; Apoptosis
